# Galactose metabolism - Tyto alba (Barn owl)
KEGG pathway tala00052
Organism: Tyto alba (Barn owl) (Eukaryotes > Animals > Birds > Strigiformes)
Genes are placed on KEGG's reference pathway by orthology. The organism may not use every step.
Class: Metabolism > Carbohydrate metabolism

Galactose degradation, Leloir pathway, galactose => alpha-D-glucose-1P (module M00632, complete in this genome):
1) D-Galactose <=> alpha-D-Galactose (R10619, EC 5.1.3.3). Catalysed by aldose 1-epimerase: GALM (104368436).
2) alpha-D-Galactose => alpha-D-Galactose 1-phosphate. ATP + alpha-D-Galactose <=> ADP + alpha-D-Galactose 1-phosphate (R01092, EC 2.7.1.6). Catalysed by galactokinase: GALK1 (104359063).
3) alpha-D-Galactose 1-phosphate + UDP-glucose <=> UDP-alpha-D-galactose + D-Glucose 1-phosphate. UDP-glucose + alpha-D-Galactose 1-phosphate <=> D-Glucose 1-phosphate + UDP-alpha-D-galactose (R00955, EC 2.7.7.12). Catalysed by UDPglucose--hexose-1-phosphate uridylyltransferase: GALT (116960505).
4) UDP-alpha-D-galactose <=> UDP-glucose. UDP-glucose <=> UDP-alpha-D-galactose (R00291, EC 5.1.3.2). Catalysed by UDP-glucose 4-epimerase: GALE (104357083).

Further reactions:
* D-Galactose <=> Galactitol. D-Galactose + NADH + H+ <=> Galactitol + NAD+ (R01093, EC 1.1.1.21). Catalysed by aldehyde reductase: 104363534, 104368191, 122152380, 122153699.
* D-Tagatose 6-phosphate <=> D-Tagatose 1,6-bisphosphate. D-Tagatose 6-phosphate + ATP <=> D-Tagatose 1,6-bisphosphate + ADP (R03236, EC 2.7.1.11). Catalysed by 6-phosphofructokinase 1: PFKP (104358699), PFKM (116960067), PFKL (116961479).
* D-Tagatose 6-phosphate <=> D-Tagatose 1,6-bisphosphate. CTP + D-Tagatose 6-phosphate <=> CDP + D-Tagatose 1,6-bisphosphate (R03237, EC 2.7.1.11). Catalysed by 6-phosphofructokinase 1: PFKP, PFKM, PFKL.
* D-Tagatose 6-phosphate <=> D-Tagatose 1,6-bisphosphate. UTP + D-Tagatose 6-phosphate <=> UDP + D-Tagatose 1,6-bisphosphate (R03238, EC 2.7.1.11). Catalysed by 6-phosphofructokinase 1: PFKP, PFKM, PFKL.
* D-Tagatose 6-phosphate <=> D-Tagatose 1,6-bisphosphate. ITP + D-Tagatose 6-phosphate <=> IDP + D-Tagatose 1,6-bisphosphate (R03239, EC 2.7.1.11). Catalysed by 6-phosphofructokinase 1: PFKP, PFKM, PFKL.
* D-Galactose <=> Galactitol. D-Galactose + NADPH + H+ <=> Galactitol + NADP+ (R01095, EC 1.1.1.21). Catalysed by aldehyde reductase: 104363534, 104368191, 122152380, 122153699.
* UDP-alpha-D-galactose => Lactose. UDP-alpha-D-galactose + D-Glucose <=> UDP + Lactose (R00503, EC 2.4.1.22). Catalysed by beta-1,4-galactosyltransferase 1: B4GALT1 (116963851); beta-1,4-galactosyltransferase 2: B4GALT2 (104358205).
* Lactose => alpha-D-Glucose + D-Galactose. Lactose + H2O <=> alpha-D-Glucose + D-Galactose (R01678, EC 3.2.1.108, 3.2.1.23). Catalysed by lactase-phlorizin hydrolase: LCT (104368387); beta-galactosidase: GLB1 (104364833).
* alpha-D-Glucose <=> alpha-D-Glucose 6-phosphate. ATP + alpha-D-Glucose <=> ADP + alpha-D-Glucose 6-phosphate (R01786, EC 2.7.1.1, 2.7.1.2). Catalysed by hexokinase: HK3 (104357108), HKDC1 (104360392), HK1 (104365546), 104368811; glucokinase: GCK (104368397).
* alpha-D-Glucose 6-phosphate <=> alpha-D-Glucose. alpha-D-Glucose 6-phosphate + H2O <=> alpha-D-Glucose + Orthophosphate (R01788, EC 3.1.3.9). Catalysed by glucose-6-phosphatase: G6PC1 (104365234), G6PC2 (104366573), 122152839.
* alpha-D-Galactosyl-(1->3)-1D-myo-inositol <=> D-Galactose + myo-Inositol. alpha-D-Galactosyl-(1->3)-1D-myo-inositol + H2O <=> myo-Inositol + D-Galactose (R01194, EC 3.2.1.22). Catalysed by alpha-galactosidase: GLA (104358210).
* Raffinose => Sucrose. Raffinose + H2O <=> D-Galactose + Sucrose (R01103, EC 3.2.1.22). Catalysed by alpha-galactosidase: GLA.
* Sucrose => D-Glucose + D-Fructose. Sucrose + H2O <=> D-Fructose + D-Glucose (R00801, EC 3.2.1.20). Catalysed by maltase-glucoamylase: 104357119, SI (104365825); lysosomal alpha-glucosidase: 104365775, GAA (116960950); neutral alpha-glucosidase C: GANC (104359492).
* Melibiose => D-Galactose + D-Glucose. Melibiose + H2O <=> D-Galactose + D-Glucose (R01101, EC 3.2.1.22). Catalysed by alpha-galactosidase: GLA.
* Stachyose => D-Galactose + Raffinose. Stachyose + H2O <=> Raffinose + D-Galactose (R03634, EC 3.2.1.22). Catalysed by alpha-galactosidase: GLA.
* D-Gal alpha 1->6D-Gal alpha 1->6D-Glucose => Melibiose + D-Galactose. D-Gal alpha 1->6D-Gal alpha 1->6D-Glucose + H2O <=> D-Galactose + Melibiose (R05549, EC 3.2.1.22). Catalysed by alpha-galactosidase: GLA.
* D-Glucose 1-phosphate <=> UDP-glucose. UTP + D-Glucose 1-phosphate <=> Diphosphate + UDP-glucose (R00289, EC 2.7.7.9). Catalysed by UTP--glucose-1-phosphate uridylyltransferase: UGP2 (104357019).
* D-Glucose 1-phosphate <=> alpha-D-Glucose 6-phosphate (R00959, EC 5.4.2.2). Catalysed by phosphoglucomutase: PGM1 (104365997); phosphoglucomutase / phosphopentomutase: PGM2 (104355872).
* 3-beta-D-Galactosyl-sn-glycerol <=> Glycerol + D-Galactose. 3-beta-D-Galactosyl-sn-glycerol + H2O <=> D-Galactose + Glycerol (R01104, EC 3.2.1.22). Catalysed by alpha-galactosidase: GLA.
* Epimelibiose <=> D-Mannose + D-Galactose. Epimelibiose + H2O <=> D-Mannose + D-Galactose (R01329, EC 3.2.1.22). Catalysed by alpha-galactosidase: GLA.
* Melibiitol <=> D-Sorbitol + D-Galactose. Melibiitol + H2O <=> D-Sorbitol + D-Galactose (R02926, EC 3.2.1.22). Catalysed by alpha-galactosidase: GLA.

Modules complete in this genome:
* Galactose degradation, Leloir pathway, galactose => alpha-D-glucose-1P (M00632)
* UDP-Gal biosynthesis, Gal => UDP-Gal (M00554)
